A KEGG organism pathway
Organism: Tardibacter chloracetimidivorans (Prokaryotes > Bacteria > Alphaproteobacteria > Tardibacter)
Genes are placed on KEGG's reference pathway by orthology. The organism may not use every step.

## Genes
* BSL82_18965: hypothetical protein [K12340]
* BSL82_07380: hypothetical protein [K12340]
* BSL82_00900: preprotein translocase subunit SecE [K03073]
* BSL82_01610: preprotein translocase subunit SecG [K03075]
* BSL82_17010: preprotein translocase subunit SecY [K03076]
* BSL82_16880: preprotein translocase subunit SecA [K03070; EC 7.4.2.8]
* BSL82_08045: signal recognition particle-docking protein FtsY [K03110]
* BSL82_08020: signal recognition particle protein [K03106; EC 3.6.5.4]
* BSL82_08120: Sec-independent protein translocase TatA [K03116]
* BSL82_08110: twin arginine-targeting protein translocase TatC [K03118]
* BSL82_17995: hypothetical protein [K03194]
* BSL82_19535: conjugal transfer protein [K03194]
* BSL82_18000: type VI secretion protein [K03197]
* BSL82_19540: type VI secretion protein [K03197]
* BSL82_18005: type VI secretion protein [K03198]
* BSL82_19545: type VI secretion protein [K03198]
* BSL82_18015: type VI secretion protein [K03200]
* BSL82_19555: type VI secretion protein [K03200]
* BSL82_18040: P-type conjugative transfer protein VirB9 [K03204]
* BSL82_19575: P-type conjugative transfer protein VirB9 [K03204]
* BSL82_18025: type VI secretion protein [K03201]
* BSL82_19560: type VI secretion protein [K03201]
* BSL82_18035: virB8 family protein [K03203]
* BSL82_19570: virB8 family protein [K03203]
* BSL82_18045: conjugal transfer protein TrbI [K03195]
* BSL82_19580: conjugal transfer protein TrbI [K03195]
* BSL82_18010: transporter [K03199; EC 7.4.2.8]
* BSL82_19550: transporter [K03199; EC 7.4.2.8]
* BSL82_18050: P-type DNA transfer ATPase VirB11 [K03196; EC 7.4.2.8]
* BSL82_19585: P-type DNA transfer ATPase VirB11 [K03196; EC 7.4.2.8]
* BSL82_00125: conjugal transfer protein TraG [K03205; EC 7.4.2.8]
* BSL82_18055: conjugal transfer protein TraG [K03205; EC 7.4.2.8]
* BSL82_18810: conjugal transfer protein TraG [K03205; EC 7.4.2.8]
* BSL82_10280: conjugal transfer protein TraG [K03205; EC 7.4.2.8]
* BSL82_19590: conjugal transfer protein TraG [K03205; EC 7.4.2.8]

The pathway described above: Bacterial secretion system - Tardibacter chloracetimidivorans
KEGG pathway sphj03070
Class: Environmental Information Processing > Membrane transport

Gram-negative bacteria secrete a wide range of proteins whose functions include biogenesis of organelles, such as pilli and flagella, nutrient acquisition, virulence, and efflux of drugs and other toxins. Six distinct secretion systems have been shown to mediate protein export through the inner and outer membranes of Gram-negative bacteria. These pathways are highly conserved throughout the Gram-negative bacterial species. In Gram-positive bacteria, secreted proteins are commonly translocated across the single membrane by the Sec pathway or the two-arginine (Tat) pathway.
